L-histidine biosynthesis in Arthrobacter nitrophenolicus

Class: Amino-acid biosynthesis. Proteins placed by automatic annotation (unreviewed entries).

Sub-pathway: L-histidine from 5-phospho-alpha-D-ribose 1-diphosphate
Step 2 of 9: phosphoribosyl-ATP diphosphatase (EC 3.6.1.31). Genes: hisE (E2R57_16370, L8TS76)
  1-(5-phospho-beta-D-ribosyl)-ATP + H2O = 1-(5-phospho-beta-D-ribosyl)-5'-AMP + diphosphate + H(+) [RHEA:22828]
Step 3 of 9: phosphoribosyl-AMP cyclohydrolase (EC 3.5.4.19); phosphoribosyl-ATP diphosphatase (EC 3.6.1.31). Genes: hisI (G205_13889, L8TN57)
  1-(5-phospho-beta-D-ribosyl)-5'-AMP + H2O = 1-(5-phospho-beta-D-ribosyl)-5-[(5-phospho-beta-D-ribosylamino)methylideneamino]imidazole-4-carboxamide [RHEA:20049]
  1-(5-phospho-beta-D-ribosyl)-ATP + H2O = 1-(5-phospho-beta-D-ribosyl)-5'-AMP + diphosphate + H(+) [RHEA:22828]
Step 4 of 9: 1-(5-phosphoribosyl)-5-[(5-phosphoribosylamino)methylideneamino]imidazole-4-carboxamide isomerase (EC 5.3.1.16). Genes: hisA (G205_16904, L8TR06)
  1-(5-phospho-beta-D-ribosyl)-5-[(5-phospho-beta-D-ribosylamino)methylideneamino]imidazole-4-carboxamide = 5-[(5-phospho-1-deoxy-D-ribulos-1-ylimino)methylamino]-1-(5-phospho-beta-D-ribosyl)imidazole-4-carboxamide [RHEA:15469]
Step 5 of 9: imidazole glycerol-phosphate synthase (EC 4.3.2.10). Genes: hisF (G205_13879, L8TQF5)
  5-[(5-phospho-1-deoxy-D-ribulos-1-ylimino)methylamino]-1-(5-phospho-beta-D-ribosyl)imidazole-4-carboxamide + L-glutamine = D-erythro-1-(imidazol-4-yl)glycerol 3-phosphate + 5-amino-1-(5-phospho-beta-D-ribosyl)imidazole-4-carboxamide + L-glutamate + H(+) [RHEA:24793]
Step 5 of 9: imidazole glycerol-phosphate synthase (EC 4.3.2.10); glutaminase (EC 3.5.1.2). Genes: hisH (G205_16914, L8TPQ9)
  5-[(5-phospho-1-deoxy-D-ribulos-1-ylimino)methylamino]-1-(5-phospho-beta-D-ribosyl)imidazole-4-carboxamide + L-glutamine = D-erythro-1-(imidazol-4-yl)glycerol 3-phosphate + 5-amino-1-(5-phospho-beta-D-ribosyl)imidazole-4-carboxamide + L-glutamate + H(+) [RHEA:24793]
  L-glutamine + H2O = L-glutamate + NH4(+) [RHEA:15889]
Step 7 of 9: histidinol-phosphate transaminase (EC 2.6.1.9). Genes: hisC (E2R57_13380, L8TLU0)
  L-histidinol phosphate + 2-oxoglutarate = 3-(imidazol-4-yl)-2-oxopropyl phosphate + L-glutamate [RHEA:23744]
Step 8 of 9: histidinol-phosphatase (EC 3.1.3.15). Genes: G205_04791 (L8TUS3)
  L-histidinol phosphate + H2O = L-histidinol + phosphate [RHEA:14465]
Step 9 of 9: histidinol dehydrogenase (EC 1.1.1.23). Genes: hisD (G205_19903, L8TKG1)
  L-histidinol + 2 NAD(+) + H2O = L-histidine + 2 NADH + 3 H(+) [RHEA:20641]
